MapMan bin: RNA processing > organelle machinery > pre-mRNA splicing > plastidial RNA splicing > group-II intron splicing > CRS2-CAF splicing factor complexes > component CRS2
Species: Arabidopsis thaliana
Database: MapMan bin assignment (PLAZA 5.0)
Identifier: 16.11.4.1.1.9.1
Parent bin: RNA processing > organelle machinery > pre-mRNA splicing > plastidial RNA splicing > group-II intron splicing > CRS2-CAF splicing factor complexes

Genes assigned to this bin (2):
- AT5G38290 (Peptidyl-tRNA hydrolase family protein)
- AT5G16140 (Peptidyl-tRNA hydrolase family protein)
